Fructose and mannose metabolism - Prodigiosinella confusarubida ATCC 39006
KEGG pathway sera00051
Organism: Prodigiosinella confusarubida ATCC 39006 (Prokaryotes > Bacteria > Enterobacteria > Prodigiosinella)
The steps and any description are KEGG's general ones. This genome's genes are matched to them by orthology.
Class: Metabolism > Carbohydrate metabolism

GDP-Man biosynthesis, Fru-6P => GDP-Man (module M01000, complete in this genome):
1. D-Fructose 6-phosphate <=> D-Mannose 6-phosphate. D-Mannose 6-phosphate <=> D-Fructose 6-phosphate (R00772, EC 5.3.1.8). Catalysed by mannose-6-phosphate isomerase: Ser39006_013650; mannose-1-phosphate guanylyltransferase / mannose-6-phosphate isomerase: Ser39006_021655.
2. D-Mannose 6-phosphate <=> D-Mannose 1-phosphate (R01818, EC 5.4.2.8). Catalysed by phosphomannomutase: Ser39006_009870, Ser39006_021650.
3. D-Mannose 1-phosphate => GDP-mannose. GTP + D-Mannose 1-phosphate <=> Diphosphate + GDP-mannose (R00885, EC 2.7.7.13). Catalysed by mannose-1-phosphate guanylyltransferase: Ser39006_009865; mannose-1-phosphate guanylyltransferase / mannose-6-phosphate isomerase: Ser39006_021655.

GDP-6-deoxy-Tal biosynthesis, GDP-Man => GDP-6-deoxy-Tal (module M01019, complete in this genome):
1. GDP-mannose => GDP-4-dehydro-6-deoxy-D-mannose. GDP-mannose <=> GDP-4-dehydro-6-deoxy-D-mannose + H2O (R00888, EC 4.2.1.47). Catalysed by GDPmannose 4,6-dehydratase: gmd (Ser39006_009850), gmd (Ser39006_021540).
2. GDP-4-dehydro-6-deoxy-D-mannose => GDP-6-deoxy-D-talose. GDP-6-deoxy-D-talose + NAD+ <=> GDP-4-dehydro-6-deoxy-D-mannose + NADH + H+ (R03396, EC 1.1.1.135). Catalysed by GDP-6-deoxy-D-talose 4-dehydrogenase: Ser39006_021535. Alternatively: GDP-6-deoxy-D-talose + NADP+ <=> GDP-4-dehydro-6-deoxy-D-mannose + NADPH + H+ (R03398, EC 1.1.1.135). Catalysed by GDP-6-deoxy-D-talose 4-dehydrogenase: Ser39006_021535.

Further reactions:
* GDP-4-dehydro-6-deoxy-D-mannose => GDP-L-fucose. GDP-L-fucose + NADP+ <=> GDP-4-dehydro-6-deoxy-D-mannose + NADPH + H+ (R05692, EC 1.1.1.271). Catalysed by GDP-L-fucose synthase: Ser39006_009855.
* D-Fructose => D-Fructose 6-phosphate. ATP + D-Fructose <=> ADP + D-Fructose 6-phosphate (R00760, EC 2.7.1.4). Catalysed by fructokinase: Ser39006_005040, Ser39006_006365.
* D-Fructose 6-phosphate => D-Fructose 1,6-bisphosphate. ATP + D-Fructose 6-phosphate <=> ADP + D-Fructose 1,6-bisphosphate (R00756, EC 2.7.1.11). Catalysed by 6-phosphofructokinase 1: pfkA (Ser39006_003485); 6-phosphofructokinase 2: Ser39006_017680.
* D-Fructose 1,6-bisphosphate => D-Fructose 6-phosphate. D-Fructose 1,6-bisphosphate + H2O <=> D-Fructose 6-phosphate + Orthophosphate (R00762, EC 3.1.3.11). Catalysed by fructose-1,6-bisphosphatase II: glpX (Ser39006_003520); fructose-1,6-bisphosphatase I: Ser39006_005600.
* D-Fructose 1,6-bisphosphate <=> D-Glyceraldehyde 3-phosphate. D-Fructose 1,6-bisphosphate <=> Glycerone phosphate + D-Glyceraldehyde 3-phosphate (R01068, EC 4.1.2.13). Catalysed by fructose-bisphosphate aldolase, class II: Ser39006_000260, Ser39006_000265, Ser39006_005690.
* D-Glyceraldehyde 3-phosphate <=> Glycerone phosphate (R01015, EC 5.3.1.1). Catalysed by triosephosphate isomerase (TIM): Ser39006_003500.
* D-Fructose 1-phosphate <=> Glycerone phosphate + D-Glyceraldehyde (R02568, EC 4.1.2.13). Catalysed by fructose-bisphosphate aldolase, class II: Ser39006_000260, Ser39006_000265, Ser39006_005690.
* D-Fructose 1-phosphate => D-Fructose 1,6-bisphosphate. ATP + D-Fructose 1-phosphate <=> ADP + D-Fructose 1,6-bisphosphate (R13203, EC 2.7.1.56). Catalysed by 1-phosphofructokinase: Ser39006_016130.
* D-Fructose => D-Fructose 1-phosphate. Protein N(pi)-phospho-L-histidine + D-Fructose <=> Protein histidine + D-Fructose 1-phosphate (R03232, EC 2.7.1.202). Catalysed by fructose PTS system EIIA component: Ser39006_000245; fructose PTS system EIIB component: Ser39006_000250; fructose PTS system EIIBC or EIIC component: Ser39006_000255, Ser39006_016125.
* D-Mannose => D-Mannose 6-phosphate. Protein N(pi)-phospho-L-histidine + D-Mannose <=> Protein histidine + D-Mannose 6-phosphate (R02630, EC 2.7.1.191). Catalysed by mannose PTS system EIIAB component: Ser39006_014520; mannose PTS system EIIC component: Ser39006_014525; mannose PTS system EIID component: Ser39006_014530.
* 2-(alpha-D-Mannosyl)-3-phosphoglycerate => 2-O-(alpha-D-Mannosyl)-D-glycerate. 2-(alpha-D-Mannosyl)-3-phosphoglycerate + H2O <=> 2-O-(alpha-D-Mannosyl)-D-glycerate + Orthophosphate (R05790, EC 3.1.3.70). Catalysed by mannosyl-3-phosphoglycerate phosphatase: Ser39006_013575.
* L-Rhamnose <=> L-Rhamnulose (R02437, EC 5.3.1.14). Catalysed by L-rhamnose isomerase: Ser39006_022640.
* L-Rhamnulose => L-Rhamnulose 1-phosphate. ATP + L-Rhamnulose <=> ADP + L-Rhamnulose 1-phosphate (R03014, EC 2.7.1.5). Catalysed by rhamnulokinase: Ser39006_022635.
* L-Rhamnulose 1-phosphate => (S)-Lactaldehyde + Glycerone phosphate. L-Rhamnulose 1-phosphate <=> Glycerone phosphate + (S)-Lactaldehyde (R02263, EC 4.1.2.19). Catalysed by rhamnulose-1-phosphate aldolase: Ser39006_022645.
* L-Rhamnonate => 2-Dehydro-3-deoxy-L-rhamnonate. L-Rhamnonate <=> 2-Dehydro-3-deoxy-L-rhamnonate + H2O (R03774, EC 4.2.1.90). Catalysed by L-rhamnonate dehydratase: Ser39006_021725.
* 2-Dehydro-3-deoxy-L-rhamnonate => (S)-Lactaldehyde. 2-Dehydro-3-deoxy-L-rhamnonate <=> (S)-Lactaldehyde + Pyruvate (R02261, EC 4.1.2.53). Catalysed by 2-dehydro-3-deoxy-L-rhamnonate aldolase: Ser39006_021735.
* alpha-D-Glucose <=> D-Fructose (R00878, EC 5.3.1.5). Catalysed by xylose isomerase: xylA (Ser39006_001345).
* D-Sorbitol => Sorbitol 6-phosphate. Protein N(pi)-phospho-L-histidine + D-Sorbitol <=> Protein histidine + Sorbitol 6-phosphate (R05820, EC 2.7.1.198). Catalysed by glucitol/sorbitol PTS system EIIA component: Ser39006_003100; glucitol/sorbitol PTS system EIIB component: srlE (Ser39006_003095); glucitol/sorbitol PTS system EIIC component: srlA (Ser39006_003090).
* Sorbitol 6-phosphate <=> D-Fructose 6-phosphate. Sorbitol 6-phosphate + NAD+ <=> D-Fructose 6-phosphate + NADH + H+ (R07133, EC 1.1.1.140). Catalysed by sorbitol-6-phosphate 2-dehydrogenase: Ser39006_003105.
* D-Allose => D-Allose 6-phosphate. ATP + D-Allose <=> ADP + D-Allose 6-phosphate (R03576, EC 2.7.1.55). Catalysed by allose kinase: Ser39006_010755.
* D-Allose 6-phosphate <=> D-Allulose 6-phosphate (R09030, EC 5.3.1.6). Catalysed by ribose 5-phosphate isomerase B: rpiB (Ser39006_010720).
* D-Allulose 6-phosphate <=> D-Fructose 6-phosphate (R09031, EC 5.1.3.-). Catalysed by D-allulose-6-phosphate 3-epimerase: Ser39006_010750.
* D-Mannitol 1-phosphate <=> D-Fructose 6-phosphate. D-Mannitol 1-phosphate + NAD+ <=> D-Fructose 6-phosphate + NADH + H+ (R00758, EC 1.1.1.17). Catalysed by mannitol-1-phosphate 5-dehydrogenase: Ser39006_001410.
* D-Mannitol 1-phosphate <=> Mannitol. D-Mannitol 1-phosphate + H2O <=> Mannitol + Orthophosphate (R02167, EC 3.1.3.22). Catalysed by mannitol-1-/sugar-/sorbitol-6-phosphatase: Ser39006_003975, Ser39006_010425; mannitol-1-/sugar-/sorbitol-6-/2-deoxyglucose-6-phosphatase: Ser39006_014570.
* Mannitol => D-Mannitol 1-phosphate. Protein N(pi)-phospho-L-histidine + Mannitol <=> Protein histidine + D-Mannitol 1-phosphate (R02704, EC 2.7.1.197). Catalysed by mannitol PTS system EIICBA or EIICB component: Ser39006_001415.

Modules complete in this genome:
* GDP-L-Fuc biosynthesis, GDP-Man => GDP-L-Fuc (M01016)
* GDP-Man biosynthesis, Fru-6P => GDP-Man (M01000)
* GDP-6-deoxy-Tal biosynthesis, GDP-Man => GDP-6-deoxy-Tal (M01019)
